# Cell cycle organisation > mitosis and meiosis > meiotic recombination > meiotic exit

Organism: Oropetium thomaeum
Source: MapMan bin assignment (PLAZA 5.0)

Cell cycle organisation > mitosis and meiosis > meiotic recombination > meiotic exit > meiotic exit regulator (MS5/TDM1) (2):
Ot_Chr2_g06533, Ot_Chr9_g23291

Identifier: 13.3.5.6
Parent bin: Cell cycle organisation > mitosis and meiosis > meiotic recombination
Child terms with annotated genes: Cell cycle organisation > mitosis and meiosis > meiotic recombination > meiotic exit > meiotic exit regulator (MS5/TDM1) (2)
